Translation factors in Rhodovulum sulfidophilum DSM 1374

Genome GCF_001633165.1 (Alphaproteobacteria); 11 of 21 orthologous groups present.

- TufA, Translation elongation factor EF-Tu, a GTPase (COG0050): A6W98_RS01255 (WP_042456853.1, 391 aa)
- Pth, Peptidyl-tRNA hydrolase (COG0193; EC 3.1.1.29): A6W98_RS16850 (WP_042463493.1, 235 aa)
- PrfA, Protein chain release factor RF1 (COG0216): A6W98_RS09335 (WP_042460691.1, 350 aa)
- Efp, Translation elongation factor P (EF-P)/translation initiation factor 5A (eIF-5A) (COG0231): A6W98_RS03435 (WP_042457951.1, 188 aa), A6W98_RS13670 (WP_042462320.1, 187 aa)
- Tsf, Translation elongation factor EF-Ts (COG0264): A6W98_RS13025 (WP_042462102.1, 298 aa)
- InfC, Translation initiation factor IF-3 (COG0290): A6W98_RS12375 (WP_231098446.1, 154 aa)
- InfA, Translation initiation factor IF-1 (COG0361): A6W98_RS03725 (WP_037209844.1, 72 aa)
- FusA, Translation elongation factor EF-G, a GTPase (COG0480): A6W98_RS00445 (WP_042456445.1, 644 aa), A6W98_RS01260 (WP_042456856.1, 707 aa)
- InfB, Translation initiation factor IF-2, a GTPase (COG0532): A6W98_RS03185 (WP_042457831.1, 840 aa)
- PrfB, Protein chain release factor PrfB (COG1186): A6W98_RS04520 (WP_042458434.1, 140 aa), A6W98_RS12135 (WP_042461802.1, 375 aa)
- PrfC, Peptide chain release factor RF-3 (COG4108): A6W98_RS15390 (WP_042462897.1, 536 aa)
Not found in this genome: SUI1 (COG0023), SUI2 (COG1093), GCD2 (COG1184), eRF1 (COG1503), GCD7 (COG1601), TIF6 (COG1976), EFB1 (COG2092), SelB (COG3276), TEF1 (COG5256), GCD11 (COG5257)
